A KEGG organism pathway
Organism: Corynebacterium guangdongense (Prokaryotes > Bacteria > Actinomycetota > Corynebacterium)
The steps and any description are KEGG's general ones. This genome's genes are matched to them by orthology.

Genes
CGUA_07280: preprotein translocase subunit SecD [K03072]
CGUA_07275: preprotein translocase subunit SecF [K03074]
CGUA_02270: preprotein translocase subunit SecE [K03073]
CGUA_06945: preprotein translocase subunit SecG [K03075]
CGUA_02600: preprotein translocase subunit SecY [K03076]
CGUA_07285: preprotein translocase subunit YajC [K03210]
yidC1 (CGUA_12640): Membrane protein insertase YidC [K03217]
yidC2 (CGUA_13100): Membrane protein insertase YidC [K03217]
CGUA_03415: preprotein translocase subunit SecA [K03070; EC 7.4.2.8]
CGUA_06475: preprotein translocase subunit SecA [K03070; EC 7.4.2.8]
ftsY (CGUA_08225): Signal recognition particle receptor FtsY [K03110]
ffh (CGUA_08205): Signal recognition particle protein [K03106; EC 3.6.5.4]
tatA (CGUA_06650): Sec-independent protein translocase protein TatA [K03116]
CGUA_05130: sec-independent translocase [K03117]
tatC (CGUA_06645): Sec-independent protein translocase protein TatC [K03118]

Name of this pathway: Bacterial secretion system - Corynebacterium guangdongense
KEGG pathway cgf03070
Class: Environmental Information Processing > Membrane transport

Gram-negative bacteria secrete a wide range of proteins whose functions include biogenesis of organelles, such as pilli and flagella, nutrient acquisition, virulence, and efflux of drugs and other toxins. Six distinct secretion systems have been shown to mediate protein export through the inner and outer membranes of Gram-negative bacteria. These pathways are highly conserved throughout the Gram-negative bacterial species. In Gram-positive bacteria, secreted proteins are commonly translocated across the single membrane by the Sec pathway or the two-arginine (Tat) pathway.
